Sec pathway in Aquibium microcysteis NIBR3

Genome GCF_014495845.1 (Alphaproteobacteria); 8 of 9 orthologous groups present.

- SecA, Preprotein translocase subunit SecA (COG0653): IAI54_RS22470 (WP_187969296.1, 908 aa)
- SecB, Preprotein translocase subunit SecB (COG1952): IAI54_RS20550 (WP_187968960.1, 166 aa)
- SecE, Preprotein translocase subunit SecE (COG0690): IAI54_RS09170 (WP_187972051.1, 67 aa)
- SecG, Protein translocase subunit SecG (COG1314): IAI54_RS07475 (WP_187971745.1, 128 aa)
- SecY, Preprotein translocase subunit SecY (COG0201): IAI54_RS09000 (WP_187972023.1, 446 aa)
- Srp, Signal recognition particle GTPase Srp/Ffh (COG0541): IAI54_RS18670 (WP_187968620.1, 526 aa)
- FtsY, Signal recognition particle GTPase FtsY (COG0552): IAI54_RS18910 (WP_187968667.1, 517 aa)
- YidC, Membrane protein insertase Oxa1/YidC/SpoIIIJ (COG0706): IAI54_RS23545 (WP_187969488.1, 610 aa)
Not found in this genome: Oxa1 (COG1422)
